Lipopolysaccharide biosynthesis in Propionispira arboris

Class: Bacterial outer membrane biogenesis. Proteins placed by automatic annotation (unreviewed entries).

Member: 3-deoxy-8-phosphooctulonate synthase (EC 2.5.1.55). Genes: kdsA (SAMN05660742_101172, A0A1H6TSK1)
  D-arabinose 5-phosphate + phosphoenolpyruvate + H2O = 3-deoxy-alpha-D-manno-2-octulosonate-8-phosphate + phosphate [RHEA:14053]
